Organism: Salinomyces thailandicus. Proteins placed by automatic annotation (unreviewed entries).

Member: succinate-semialdehyde dehydrogenase (NAD(+)) (EC 1.2.1.24); succinate-semialdehyde dehydrogenase [NAD(P)(+)] (EC 1.2.1.16); succinate-semialdehyde dehydrogenase (NADP(+)) (EC 1.2.1.79). Genes: B0A50_08419 (A0A4U0TJU5)
  succinate semialdehyde + NAD(+) + H2O = succinate + NADH + 2 H(+) [RHEA:13217]
  succinate semialdehyde + NADP(+) + H2O = succinate + NADPH + 2 H(+) [RHEA:13213]

Pathway: 4-aminobutanoate degradation (amino-acid degradation) in Salinomyces thailandicus.
